A KEGG organism pathway
Organism: Citrobacter pasteurii (Prokaryotes > Bacteria > Enterobacteria > Citrobacter)
Projected from a reference pathway through KEGG orthologs, so not all of it need apply to this organism.

Reaction sequence 1:
Step 1: Acetyl-[acyl-carrier protein] + Malonyl-[acyl-carrier protein] => Acetoacetyl-[acp]. Acetyl-[acyl-carrier protein] + Malonyl-[acyl-carrier protein] <=> Acetoacetyl-[acp] + CO2 + Acyl-carrier protein (R04355, EC 2.3.1.179, 2.3.1.41). Catalysed by 3-oxoacyl-[acyl-carrier-protein] synthase I: CUC49_12135, CUC49_17960; 3-oxoacyl-[acyl-carrier-protein] synthase II: CUC49_10695, CUC49_17975.
Step 2: Acetoacetyl-[acp] <=> (3R)-3-Hydroxybutanoyl-[acyl-carrier protein]. (3R)-3-Hydroxybutanoyl-[acyl-carrier protein] + NADP+ <=> Acetoacetyl-[acp] + NADPH + H+ (R04533, EC 1.1.1.100). Catalysed by 3-oxoacyl-[acyl-carrier protein] reductase: CUC49_10705, CUC49_17970.
Step 3: (3R)-3-Hydroxybutanoyl-[acyl-carrier protein] <=> But-2-enoyl-[acyl-carrier protein]. (3R)-3-Hydroxybutanoyl-[acyl-carrier protein] <=> But-2-enoyl-[acyl-carrier protein] + H2O (R04428, EC 4.2.1.59). Catalysed by 3-hydroxyacyl-[acyl-carrier protein] dehydratase / trans-2-decenoyl-[acyl-carrier protein] isomerase: CUC49_04475; 3-hydroxyacyl-[acyl-carrier-protein] dehydratase: fabZ (CUC49_00895).
Step 4: But-2-enoyl-[acyl-carrier protein] <=> Butyryl-[acp]. Butyryl-[acp] + NAD+ <=> But-2-enoyl-[acyl-carrier protein] + NADH + H+ (R04429, EC 1.3.1.9). Catalysed by enoyl-[acyl-carrier protein] reductase I: CUC49_08775. Alternatively: Butyryl-[acp] + NADP+ <=> But-2-enoyl-[acyl-carrier protein] + NADPH + H+ (R04430, EC 1.3.1.10). Catalysed by enoyl-[acyl-carrier protein] reductase I: CUC49_08775.
Step 5: Butyryl-[acp] + Malonyl-[acyl-carrier protein] => 3-Oxohexanoyl-[acp]. Butyryl-[acp] + Malonyl-[acyl-carrier protein] <=> 3-Oxohexanoyl-[acp] + CO2 + Acyl-carrier protein (R04952, EC 2.3.1.179, 2.3.1.41). Catalysed by 3-oxoacyl-[acyl-carrier-protein] synthase I: CUC49_12135, CUC49_17960; 3-oxoacyl-[acyl-carrier-protein] synthase II: CUC49_10695, CUC49_17975.
Step 6: 3-Oxohexanoyl-[acp] <=> (3R)-3-Hydroxyhexanoyl-[acyl-carrier protein]. (3R)-3-Hydroxyhexanoyl-[acyl-carrier protein] + NADP+ <=> 3-Oxohexanoyl-[acp] + NADPH + H+ (R04953, EC 1.1.1.100). Catalysed by 3-oxoacyl-[acyl-carrier protein] reductase: CUC49_10705, CUC49_17970.
Step 7: (3R)-3-Hydroxyhexanoyl-[acyl-carrier protein] <=> trans-Hex-2-enoyl-[acp]. (3R)-3-Hydroxyhexanoyl-[acyl-carrier protein] <=> trans-Hex-2-enoyl-[acp] + H2O (R04954, EC 4.2.1.59). Catalysed by 3-hydroxyacyl-[acyl-carrier protein] dehydratase / trans-2-decenoyl-[acyl-carrier protein] isomerase: CUC49_04475; 3-hydroxyacyl-[acyl-carrier-protein] dehydratase: fabZ.
Step 8: trans-Hex-2-enoyl-[acp] <=> Hexanoyl-[acp]. Hexanoyl-[acp] + NAD+ <=> trans-Hex-2-enoyl-[acp] + NADH + H+ (R04955, EC 1.3.1.9). Catalysed by enoyl-[acyl-carrier protein] reductase I: CUC49_08775. Alternatively: Hexanoyl-[acp] + NADP+ <=> trans-Hex-2-enoyl-[acp] + NADPH + H+ (R04956, EC 1.3.1.10). Catalysed by enoyl-[acyl-carrier protein] reductase I: CUC49_08775.
Step 9: Hexanoyl-[acp] + Malonyl-[acyl-carrier protein] => 3-Oxooctanoyl-[acp]. Hexanoyl-[acp] + Malonyl-[acyl-carrier protein] <=> 3-Oxooctanoyl-[acp] + CO2 + Acyl-carrier protein (R04957, EC 2.3.1.179, 2.3.1.41). Catalysed by 3-oxoacyl-[acyl-carrier-protein] synthase I: CUC49_12135, CUC49_17960; 3-oxoacyl-[acyl-carrier-protein] synthase II: CUC49_10695, CUC49_17975.
Step 10: 3-Oxooctanoyl-[acp] <=> (3R)-3-Hydroxyoctanoyl-[acyl-carrier protein]. (3R)-3-Hydroxyoctanoyl-[acyl-carrier protein] + NADP+ <=> 3-Oxooctanoyl-[acp] + NADPH + H+ (R04536, EC 1.1.1.100). Catalysed by 3-oxoacyl-[acyl-carrier protein] reductase: CUC49_10705, CUC49_17970.
Step 11: (3R)-3-Hydroxyoctanoyl-[acyl-carrier protein] <=> trans-Oct-2-enoyl-[acp]. (3R)-3-Hydroxyoctanoyl-[acyl-carrier protein] <=> trans-Oct-2-enoyl-[acp] + H2O (R04537, EC 4.2.1.59). Catalysed by 3-hydroxyacyl-[acyl-carrier protein] dehydratase / trans-2-decenoyl-[acyl-carrier protein] isomerase: CUC49_04475; 3-hydroxyacyl-[acyl-carrier-protein] dehydratase: fabZ.
Step 12: trans-Oct-2-enoyl-[acp] <=> Octanoyl-[acp]. Octanoyl-[acp] + NAD+ <=> trans-Oct-2-enoyl-[acp] + NADH + H+ (R04958, EC 1.3.1.9). Catalysed by enoyl-[acyl-carrier protein] reductase I: CUC49_08775. Alternatively: Octanoyl-[acp] + NADP+ <=> trans-Oct-2-enoyl-[acp] + NADPH + H+ (R04959, EC 1.3.1.10). Catalysed by enoyl-[acyl-carrier protein] reductase I: CUC49_08775.
Step 13: Octanoyl-[acp] + Malonyl-[acyl-carrier protein] => 3-Oxodecanoyl-[acp]. Octanoyl-[acp] + Malonyl-[acyl-carrier protein] <=> 3-Oxodecanoyl-[acp] + CO2 + Acyl-carrier protein (R04960, EC 2.3.1.179, 2.3.1.41). Catalysed by 3-oxoacyl-[acyl-carrier-protein] synthase I: CUC49_12135, CUC49_17960; 3-oxoacyl-[acyl-carrier-protein] synthase II: CUC49_10695, CUC49_17975.
Step 14: 3-Oxodecanoyl-[acp] <=> (3R)-3-Hydroxydecanoyl-[acyl-carrier protein]. (3R)-3-Hydroxydecanoyl-[acyl-carrier protein] + NADP+ <=> 3-Oxodecanoyl-[acp] + NADPH (R04534, EC 1.1.1.100). Catalysed by 3-oxoacyl-[acyl-carrier protein] reductase: CUC49_10705, CUC49_17970.
Step 15: (3R)-3-Hydroxydecanoyl-[acyl-carrier protein] <=> trans-Dec-2-enoyl-[acp]. (3R)-3-Hydroxydecanoyl-[acyl-carrier protein] <=> trans-Dec-2-enoyl-[acp] + H2O (R04535, EC 4.2.1.59). Catalysed by 3-hydroxyacyl-[acyl-carrier protein] dehydratase / trans-2-decenoyl-[acyl-carrier protein] isomerase: CUC49_04475; 3-hydroxyacyl-[acyl-carrier-protein] dehydratase: fabZ.
Step 16: trans-Dec-2-enoyl-[acp] <=> Decanoyl-[acp]. Decanoyl-[acp] + NAD+ <=> trans-Dec-2-enoyl-[acp] + NADH + H+ (R04961, EC 1.3.1.9). Catalysed by enoyl-[acyl-carrier protein] reductase I: CUC49_08775. Alternatively: Decanoyl-[acp] + NADP+ <=> trans-Dec-2-enoyl-[acp] + NADPH + H+ (R04962, EC 1.3.1.10). Catalysed by enoyl-[acyl-carrier protein] reductase I: CUC49_08775.
Step 17: Decanoyl-[acp] + Malonyl-[acyl-carrier protein] => 3-Oxododecanoyl-[acp]. Decanoyl-[acp] + Malonyl-[acyl-carrier protein] <=> 3-Oxododecanoyl-[acp] + CO2 + Acyl-carrier protein (R04963, EC 2.3.1.179, 2.3.1.41). Catalysed by 3-oxoacyl-[acyl-carrier-protein] synthase I: CUC49_12135, CUC49_17960; 3-oxoacyl-[acyl-carrier-protein] synthase II: CUC49_10695, CUC49_17975.
Step 18: 3-Oxododecanoyl-[acp] <=> (3R)-3-Hydroxydodecanoyl-[acyl-carrier protein]. (3R)-3-Hydroxydodecanoyl-[acyl-carrier protein] + NADP+ <=> 3-Oxododecanoyl-[acp] + NADPH + H+ (R04964, EC 1.1.1.100). Catalysed by 3-oxoacyl-[acyl-carrier protein] reductase: CUC49_10705, CUC49_17970.
Step 19: (3R)-3-Hydroxydodecanoyl-[acyl-carrier protein] <=> trans-Dodec-2-enoyl-[acp]. (3R)-3-Hydroxydodecanoyl-[acyl-carrier protein] <=> trans-Dodec-2-enoyl-[acp] + H2O (R04965, EC 4.2.1.59). Catalysed by 3-hydroxyacyl-[acyl-carrier protein] dehydratase / trans-2-decenoyl-[acyl-carrier protein] isomerase: CUC49_04475; 3-hydroxyacyl-[acyl-carrier-protein] dehydratase: fabZ.
Step 20: trans-Dodec-2-enoyl-[acp] <=> Dodecanoyl-[acyl-carrier protein]. Dodecanoyl-[acyl-carrier protein] + NAD+ <=> trans-Dodec-2-enoyl-[acp] + NADH + H+ (R04724, EC 1.3.1.9). Catalysed by enoyl-[acyl-carrier protein] reductase I: CUC49_08775. Alternatively: Dodecanoyl-[acyl-carrier protein] + NADP+ <=> trans-Dodec-2-enoyl-[acp] + NADPH + H+ (R04725, EC 1.3.1.10). Catalysed by enoyl-[acyl-carrier protein] reductase I: CUC49_08775.
Step 21: Dodecanoyl-[acyl-carrier protein] + Malonyl-[acyl-carrier protein] => 3-Oxotetradecanoyl-[acp]. Dodecanoyl-[acyl-carrier protein] + Malonyl-[acyl-carrier protein] <=> 3-Oxotetradecanoyl-[acp] + CO2 + Acyl-carrier protein (R04726, EC 2.3.1.179, 2.3.1.41). Catalysed by 3-oxoacyl-[acyl-carrier-protein] synthase I: CUC49_12135, CUC49_17960; 3-oxoacyl-[acyl-carrier-protein] synthase II: CUC49_10695, CUC49_17975.
Step 22: 3-Oxotetradecanoyl-[acp] <=> (3R)-3-Hydroxytetradecanoyl-[acyl-carrier protein]. (3R)-3-Hydroxytetradecanoyl-[acyl-carrier protein] + NADP+ <=> 3-Oxotetradecanoyl-[acp] + NADPH + H+ (R04566, EC 1.1.1.100). Catalysed by 3-oxoacyl-[acyl-carrier protein] reductase: CUC49_10705, CUC49_17970.
Step 23: (3R)-3-Hydroxytetradecanoyl-[acyl-carrier protein] <=> trans-Tetradec-2-enoyl-[acp]. (3R)-3-Hydroxytetradecanoyl-[acyl-carrier protein] <=> trans-Tetradec-2-enoyl-[acp] + H2O (R04568, EC 4.2.1.59). Catalysed by 3-hydroxyacyl-[acyl-carrier protein] dehydratase / trans-2-decenoyl-[acyl-carrier protein] isomerase: CUC49_04475; 3-hydroxyacyl-[acyl-carrier-protein] dehydratase: fabZ.
Step 24: trans-Tetradec-2-enoyl-[acp] <=> Tetradecanoyl-[acp]. Tetradecanoyl-[acp] + NAD+ <=> trans-Tetradec-2-enoyl-[acp] + NADH + H+ (R04966, EC 1.3.1.9). Catalysed by enoyl-[acyl-carrier protein] reductase I: CUC49_08775. Alternatively: Tetradecanoyl-[acp] + NADP+ <=> trans-Tetradec-2-enoyl-[acp] + NADPH + H+ (R04967, EC 1.3.1.10). Catalysed by enoyl-[acyl-carrier protein] reductase I: CUC49_08775.
Step 25: Tetradecanoyl-[acp] + Malonyl-[acyl-carrier protein] => 3-Oxohexadecanoyl-[acp]. Tetradecanoyl-[acp] + Malonyl-[acyl-carrier protein] <=> 3-Oxohexadecanoyl-[acp] + CO2 + Acyl-carrier protein (R04968, EC 2.3.1.179, 2.3.1.41). Catalysed by 3-oxoacyl-[acyl-carrier-protein] synthase I: CUC49_12135, CUC49_17960; 3-oxoacyl-[acyl-carrier-protein] synthase II: CUC49_10695, CUC49_17975.
Step 26: 3-Oxohexadecanoyl-[acp] <=> (3R)-3-Hydroxypalmitoyl-[acyl-carrier protein]. (3R)-3-Hydroxypalmitoyl-[acyl-carrier protein] + NADP+ <=> 3-Oxohexadecanoyl-[acp] + NADPH + H+ (R04543, EC 1.1.1.100). Catalysed by 3-oxoacyl-[acyl-carrier protein] reductase: CUC49_10705, CUC49_17970.
Step 27: (3R)-3-Hydroxypalmitoyl-[acyl-carrier protein] <=> trans-Hexadec-2-enoyl-[acp]. (3R)-3-Hydroxypalmitoyl-[acyl-carrier protein] <=> trans-Hexadec-2-enoyl-[acp] + H2O (R04544, EC 4.2.1.59). Catalysed by 3-hydroxyacyl-[acyl-carrier protein] dehydratase / trans-2-decenoyl-[acyl-carrier protein] isomerase: CUC49_04475; 3-hydroxyacyl-[acyl-carrier-protein] dehydratase: fabZ.
Step 28: trans-Hexadec-2-enoyl-[acp] <=> Hexadecanoyl-[acp]. Hexadecanoyl-[acp] + NAD+ <=> trans-Hexadec-2-enoyl-[acp] + NADH + H+ (R04969, EC 1.3.1.9). Catalysed by enoyl-[acyl-carrier protein] reductase I: CUC49_08775. Alternatively: Hexadecanoyl-[acp] + NADP+ <=> trans-Hexadec-2-enoyl-[acp] + NADPH + H+ (R04970, EC 1.3.1.10). Catalysed by enoyl-[acyl-carrier protein] reductase I: CUC49_08775.

Reaction sequence 2 (genes listed for only part of it):
Step 1: Acetyl-CoA <=> Malonyl-CoA. ATP + Acetyl-CoA + HCO3- <=> ADP + Orthophosphate + Malonyl-CoA (R00742, EC 6.4.1.2). Catalysed by acetyl-CoA carboxylase, biotin carboxylase subunit: accC (CUC49_16950); acetyl-CoA carboxylase carboxyl transferase subunit alpha: CUC49_00920; acetyl-CoA carboxylase carboxyl transferase subunit beta: CUC49_12080; acetyl-CoA carboxylase biotin carboxyl carrier protein: accB (CUC49_16945).
Step 2: Malonyl-CoA => Malonyl-[acyl-carrier protein]. Malonyl-CoA + Acyl-carrier protein <=> CoA + Malonyl-[acyl-carrier protein] (R01626, EC 2.3.1.39). Catalysed by [acyl-carrier-protein] S-malonyltransferase: fabD (CUC49_10710).
Step 3: From the substrate of step 1: Acetyl-CoA => Acetyl-[acyl-carrier protein]. Reaction R01624. No gene is listed for this step.
Step 4: Acetyl-[acyl-carrier protein] + Malonyl-[acyl-carrier protein] => Acetoacetyl-[acp]. Reaction R04355 (CUC49_12135, CUC49_17960, CUC49_10695, CUC49_17975), as in step 1 of reaction sequence 1.
  Alternative to steps 3-4: Acetyl-CoA + Malonyl-[acyl-carrier protein] => Acetoacetyl-[acp]. Acetyl-CoA + Malonyl-[acyl-carrier protein] <=> Acetoacetyl-[acp] + CoA + CO2 (R10707, EC 2.3.1.180). Catalysed by 3-oxoacyl-[acyl-carrier-protein] synthase III: CUC49_10715.

Further reactions:
  Hexadecanoic acid => Palmitoyl-CoA. ATP + Hexadecanoic acid + CoA <=> AMP + Palmitoyl-CoA + Diphosphate (R01280, EC 6.2.1.3). Catalysed by long-chain-fatty-acid---CoA ligase: CUC49_09480.
  Acyl-[acyl-carrier protein] + Malonyl-[acyl-carrier protein] => 3-Oxoacyl-[acyl-carrier protein]. Acyl-[acyl-carrier protein] + Malonyl-[acyl-carrier protein] <=> 3-Oxoacyl-[acyl-carrier protein] + CO2 + Acyl-carrier protein (R02768, EC 2.3.1.179, 2.3.1.41). Catalysed by 3-oxoacyl-[acyl-carrier-protein] synthase I: CUC49_12135, CUC49_17960; 3-oxoacyl-[acyl-carrier-protein] synthase II: CUC49_10695, CUC49_17975.
  3-Oxoacyl-[acyl-carrier protein] <=> (3R)-3-Hydroxyacyl-[acyl-carrier protein]. (3R)-3-Hydroxyacyl-[acyl-carrier protein] + NADP+ <=> 3-Oxoacyl-[acyl-carrier protein] + NADPH + H+ (R02767, EC 1.1.1.100). Catalysed by 3-oxoacyl-[acyl-carrier protein] reductase: CUC49_10705, CUC49_17970.
  (3R)-3-Hydroxyacyl-[acyl-carrier protein] <=> trans-2,3-Dehydroacyl-[acyl-carrier protein]. (3R)-3-Hydroxyacyl-[acyl-carrier protein] <=> trans-2,3-Dehydroacyl-[acyl-carrier protein] + H2O (R10208, EC 4.2.1.59). Catalysed by 3-hydroxyacyl-[acyl-carrier protein] dehydratase / trans-2-decenoyl-[acyl-carrier protein] isomerase: CUC49_04475; 3-hydroxyacyl-[acyl-carrier-protein] dehydratase: fabZ.
  trans-2,3-Dehydroacyl-[acyl-carrier protein] <=> Acyl-[acyl-carrier protein]. Acyl-[acyl-carrier protein] + NAD+ <=> trans-2,3-Dehydroacyl-[acyl-carrier protein] + NADH + H+ (R01403, EC 1.3.1.9). Catalysed by enoyl-[acyl-carrier protein] reductase I: CUC49_08775.
  trans-2,3-Dehydroacyl-[acyl-carrier protein] <=> Acyl-[acyl-carrier protein]. Acyl-[acyl-carrier protein] + NADP+ <=> trans-2,3-Dehydroacyl-[acyl-carrier protein] + NADPH + H+ (R01404, EC 1.3.1.10). Catalysed by enoyl-[acyl-carrier protein] reductase I: CUC49_08775.
  Hexadecanoyl-[acp] + Malonyl-[acyl-carrier protein] => 3-Oxostearoyl-[acp]. Hexadecanoyl-[acp] + Malonyl-[acyl-carrier protein] <=> 3-Oxostearoyl-[acp] + Acyl-carrier protein + CO2 (R07762, EC 2.3.1.179, 2.3.1.41). Catalysed by 3-oxoacyl-[acyl-carrier-protein] synthase I: CUC49_12135, CUC49_17960; 3-oxoacyl-[acyl-carrier-protein] synthase II: CUC49_10695, CUC49_17975.
  3-Oxostearoyl-[acp] <=> (3R)-3-Hydroxyoctadecanoyl-[acyl-carrier protein]. 3-Oxostearoyl-[acp] + NADPH + H+ <=> (3R)-3-Hydroxyoctadecanoyl-[acyl-carrier protein] + NADP+ (R07763, EC 1.1.1.100). Catalysed by 3-oxoacyl-[acyl-carrier protein] reductase: CUC49_10705, CUC49_17970.
  (3R)-3-Hydroxyoctadecanoyl-[acyl-carrier protein] <=> (2E)-Octadecenoyl-[acp]. (3R)-3-Hydroxyoctadecanoyl-[acyl-carrier protein] <=> (2E)-Octadecenoyl-[acp] + H2O (R07764, EC 2.3.1.-, 4.2.1.-). Catalysed by 3-hydroxyacyl-[acyl-carrier-protein] dehydratase: fabZ.
  (2E)-Octadecenoyl-[acp] <=> Octadecanoyl-[acyl-carrier protein]. (2E)-Octadecenoyl-[acp] + NADH + H+ <=> Octadecanoyl-[acyl-carrier protein] + NAD+ (R07765, EC 1.3.1.9). Catalysed by enoyl-[acyl-carrier protein] reductase I: CUC49_08775.
  trans-Dec-2-enoyl-[acp] <=> cis-Dec-3-enoyl-[acp] (R07639, EC 5.3.3.14). Catalysed by 3-hydroxyacyl-[acyl-carrier protein] dehydratase / trans-2-decenoyl-[acyl-carrier protein] isomerase: CUC49_04475.
  Long-chain fatty acid => Long-chain acyl-CoA. ATP + Long-chain fatty acid + CoA <=> AMP + Diphosphate + Long-chain acyl-CoA (R00390, EC 6.2.1.3). Catalysed by long-chain-fatty-acid---CoA ligase: CUC49_09480.

Other genes on the map:
  CUC49_10700: acyl carrier protein [K02078]
  CUC49_17910: acyl carrier protein [K02078]
  CUC49_17915: acyl carrier protein [K02078]

The pathway described above: Fatty acid biosynthesis - Citrobacter pasteurii
KEGG pathway cpar00061
Class: Metabolism > Lipid metabolism

Modules complete in this genome:
  beta-Oxidation, acyl-CoA synthesis (M00086)
  Fatty acid biosynthesis, initiation (M00082)
  Fatty acid biosynthesis, elongation (M00083)
